# Cell division > cell cycle organisation > chromatin condensation > condensin I/II complex

Organism: Arabidopsis thaliana
Source: MapMan bin assignment (MapMan store resource 532)

Cell division > cell cycle organisation > chromatin condensation > condensin I/II complex > component CAP-C/SMC4 (1):
- SMC3 (structural maintenance of chromosome 3)

Cell division > cell cycle organisation > chromatin condensation > condensin I/II complex > component CAP-E2/SMC2 (2):
- ATSMC2 (Structural maintenance of chromosomes (SMC) family protein)
- SMC2 (structural maintenance of chromosomes 2)

Cell division > cell cycle organisation > chromatin condensation > condensin I/II complex > condensin-I-specific components (3):
AT3G57060, EMB2656, EMB2795

Cell division > cell cycle organisation > chromatin condensation > condensin I/II complex > condensin-II-specific components (3):
- AT4G15890 (binding protein)
- HEB1 (ARM repeat superfamily protein)
- HEB2 (condensin-2 complex subunit H2-like protein)

Identifier: 13.2.2.1
Parent bin: Cell division > cell cycle organisation > chromatin condensation
Child terms with annotated genes: Cell division > cell cycle organisation > chromatin condensation > condensin I/II complex > component CAP-C/SMC4 (1); Cell division > cell cycle organisation > chromatin condensation > condensin I/II complex > component CAP-E2/SMC2 (2); Cell division > cell cycle organisation > chromatin condensation > condensin I/II complex > condensin-I-specific components (3); Cell division > cell cycle organisation > chromatin condensation > condensin I/II complex > condensin-II-specific components (3)
